Protoheme biosynthesis in Paenibacillus algorifonticola

Class: Porphyrin-containing compound metabolism. Proteins placed by automatic annotation (unreviewed entries).

Member: coproporphyrinogen III oxidase (coproporphyrin-forming) (EC 1.3.3.15). Genes: SAMN04487969_102211 (A0A1I2A0B2), SAMN04487969_104264 (A0A1I2C410)
  coproporphyrinogen III + 3 O2 = coproporphyrin III + 3 H2O2 [RHEA:43436]
Member: coproporphyrin ferrochelatase (EC 4.99.1.9). Genes: cpfC (SAMN04487969_102212, A0A1I2A0L7)
  Fe-coproporphyrin III + 2 H(+) = coproporphyrin III + Fe(2+) [RHEA:49572]
